Isomerases: intramolecular oxidoreductases (EC 5.3) in the metabolic network rhea_METTH of Methanothermobacter thermautotrophicus (strain ATCC 29096 / DSM 1053 / JCM 10044 / NBRC 100330 / Delta H) (Methanobacterium thermoautotrophicum)

- isopentenyl-diphosphate Delta-isomerase: dimethylallyl diphosphate <=> isopentenyl diphosphate [generic compartment 1]. Genes: fni. EC 5.3.3.2
- phosphoribosylanthranilate isomerase: 1-(2-carboxyphenylamino)-1-deoxy-D-ribulose 5-phosphate <=> N-(5-phospho-beta-D-ribosyl)anthranilate [generic compartment 1]. Genes: MTH_RS07940. EC 5.3.1.24
- 1-(5-phosphoribosyl)-5-[(5-phosphoribosylamino)methylideneamino]imidazole-4-carboxamide isomerase: 1-(5-phospho-beta-D-ribosyl)-5-[(5-phospho-beta-D-ribosylamino)methylideneamino]imidazole-4-carboxamide <=> 5-[(5-phospho-1-deoxy-D-ribulos-1-ylimino)methylamino]-1-(5-phospho-beta-D-ribosyl)imidazole-4-carboxamide [generic compartment 1]. Genes: hisA. EC 5.3.1.16
- S-methyl-5-thioribose-1-phosphate isomerase: 5-(methylsulfanyl)-alpha-D-ribose 1-phosphate <=> 5-(methylsulfanyl)-D-ribulose 1-phosphate [generic compartment 1]. Genes: mtnA. EC 5.3.1.23
- ribose-5-phosphate isomerase: aldehydo-D-ribose 5-phosphate <=> D-ribulose 5-phosphate [generic compartment 1]. Genes: rpiA. EC 5.3.1.6
- triose-phosphate isomerase: D-glyceraldehyde 3-phosphate <=> dihydroxyacetone phosphate [generic compartment 1]. Genes: tpiA. EC 5.3.1.1
